Lipoprotein biosynthesis (diacylglyceryl transfer) in Acinetobacter kookii

Class: Protein modification. Proteins placed by automatic annotation (unreviewed entries).

Member: phosphatidylglycerol--prolipoprotein diacylglyceryl transferase (EC 2.5.1.145). Genes: lgt (SAMN05421732_10222, A0A1G6HJ76)
  L-cysteinyl-[prolipoprotein] + a 1,2-diacyl-sn-glycero-3-phospho-(1'-sn-glycerol) = an S-1,2-diacyl-sn-glyceryl-L-cysteinyl-[prolipoprotein] + sn-glycerol 1-phosphate + H(+) [RHEA:56712]
